Pathway: Folate biosynthesis - Acinetobacter variabilis
KEGG pathway avb00790
Organism: Acinetobacter variabilis (Prokaryotes > Bacteria > other Gammaproteobacteria > Acinetobacter)
The steps and any description are KEGG's general ones. This genome's genes are matched to them by orthology.
Class: Metabolism > Metabolism of cofactors and vitamins

## Tetrahydrofolate biosynthesis, GTP => THF (module M00126, complete in this genome)
Step 1: GTP => Formamidopyrimidine nucleoside triphosphate. GTP + H2O <=> Formamidopyrimidine nucleoside triphosphate (R00428, EC 3.5.4.16). Catalysed by GTP cyclohydrolase IA: folE (RYU24_20720).
Step 2: Formamidopyrimidine nucleoside triphosphate => 2,5-Diaminopyrimidine nucleoside triphosphate. Formamidopyrimidine nucleoside triphosphate + H2O <=> 2,5-Diaminopyrimidine nucleoside triphosphate + Formate (R05046, EC 3.5.4.16). Catalysed by GTP cyclohydrolase IA: folE.
Step 3: 2,5-Diaminopyrimidine nucleoside triphosphate <=> 2,5-Diamino-6-(5'-triphosphoryl-3',4'-trihydroxy-2'-oxopentyl)-amino-4-oxopyrimidine (R05048, EC 3.5.4.16). Catalysed by GTP cyclohydrolase IA: folE.
Step 4: 2,5-Diamino-6-(5'-triphosphoryl-3',4'-trihydroxy-2'-oxopentyl)-amino-4-oxopyrimidine => 7,8-Dihydroneopterin 3'-triphosphate. 7,8-Dihydroneopterin 3'-triphosphate + H2O <=> 2,5-Diamino-6-(5'-triphosphoryl-3',4'-trihydroxy-2'-oxopentyl)-amino-4-oxopyrimidine (R04639, EC 3.5.4.16). Catalysed by GTP cyclohydrolase IA: folE.
Step 5: 7,8-Dihydroneopterin 3'-triphosphate => Dihydroneopterin phosphate. Reaction R04638. No gene is listed for this step.
Step 6: Dihydroneopterin phosphate => 7,8-Dihydroneopterin. Reaction R04621. No gene is listed for this step.
- Alternative to steps 5-6: 7,8-Dihydroneopterin 3'-triphosphate => 7,8-Dihydroneopterin. 7,8-Dihydroneopterin 3'-triphosphate + 3 H2O <=> 7,8-Dihydroneopterin + 3 Orthophosphate (R04620, EC 3.1.3.1). Catalysed by alkaline phosphatase: RYU24_20980, RYU24_20990; alkaline phosphatase D: phoD (RYU24_01170).
Step 7: 7,8-Dihydroneopterin => 6-(Hydroxymethyl)-7,8-dihydropterin. 7,8-Dihydroneopterin <=> Glycolaldehyde + 6-(Hydroxymethyl)-7,8-dihydropterin (R03504, EC 4.1.2.25). Catalysed by 7,8-dihydroneopterin aldolase/epimerase/oxygenase: folB (RYU24_13330).
Step 8: 6-(Hydroxymethyl)-7,8-dihydropterin => 6-Hydroxymethyl-7,8-dihydropterin diphosphate. ATP + 6-(Hydroxymethyl)-7,8-dihydropterin <=> AMP + 6-Hydroxymethyl-7,8-dihydropterin diphosphate (R03503, EC 2.7.6.3). Catalysed by 2-amino-4-hydroxy-6-hydroxymethyldihydropteridine diphosphokinase: folK (RYU24_25270), RYU24_13340.
Step 9: From the product of step 7: 6-(Hydroxymethyl)-7,8-dihydropterin => Dihydropteroate. 6-(Hydroxymethyl)-7,8-dihydropterin + 4-Aminobenzoate <=> Dihydropteroate + H2O (R03066, EC 2.5.1.15). Catalysed by dihydropteroate synthase: RYU24_08920; dihydropteroate synthase type 2: RYU24_23330.
Step 10: From the product of step 8: 6-Hydroxymethyl-7,8-dihydropterin diphosphate => Dihydropteroate. 6-Hydroxymethyl-7,8-dihydropterin diphosphate + 4-Aminobenzoate <=> Diphosphate + Dihydropteroate (R03067, EC 2.5.1.15). Catalysed by dihydropteroate synthase: RYU24_08920; dihydropteroate synthase type 2: RYU24_23330.
Step 11: Dihydropteroate => Dihydrofolate. ATP + Dihydropteroate + L-Glutamate <=> ADP + Orthophosphate + Dihydrofolate (R02237, EC 6.3.2.12, 6.3.2.17). Catalysed by dihydrofolate synthase / folylpolyglutamate synthase: folC (RYU24_24780).
Step 12: Dihydrofolate <=> Tetrahydrofolate. Tetrahydrofolate + NAD+ <=> Dihydrofolate + NADH + H+ (R00936, EC 1.5.1.3). Catalysed by dihydrofolate reductase: folA_2 (RYU24_26420). Alternatively: Tetrahydrofolate + NADP+ <=> Dihydrofolate + NADPH + H+ (R00939, EC 1.5.1.3). Catalysed by dihydrofolate reductase: folA_2.

## PreQ1 biosynthesis, GTP => 7-Aminomethyl-7-deazaguanine (module M00988, complete in this genome)
Step 1: GTP => Formamidopyrimidine nucleoside triphosphate. Reaction R00428 (folE), as in step 1 of module M00126.
Step 2: Formamidopyrimidine nucleoside triphosphate => 2,5-Diaminopyrimidine nucleoside triphosphate. Reaction R05046 (folE), as in step 2 of module M00126.
Step 3: 2,5-Diaminopyrimidine nucleoside triphosphate => 2,5-Diamino-6-(5'-triphosphoryl-3',4'-trihydroxy-2'-oxopentyl)-amino-4-oxopyrimidine. Reaction R05048 (folE), as in step 3 of module M00126.
Step 4: 2,5-Diamino-6-(5'-triphosphoryl-3',4'-trihydroxy-2'-oxopentyl)-amino-4-oxopyrimidine => 7,8-Dihydroneopterin 3'-triphosphate. Reaction R04639 (folE), as in step 4 of module M00126.
Step 5: 7,8-Dihydroneopterin 3'-triphosphate => 6-Carboxy-5,6,7,8-tetrahydropterin. 7,8-Dihydroneopterin 3'-triphosphate + H2O <=> 6-Carboxy-5,6,7,8-tetrahydropterin + Acetaldehyde + Triphosphate (R09959, EC 4.1.2.50). Catalysed by 6-pyruvoyltetrahydropterin/6-carboxytetrahydropterin synthase: RYU24_12490.
Step 6: 6-Carboxy-5,6,7,8-tetrahydropterin => 7-Carboxy-7-carbaguanine. 6-Carboxy-5,6,7,8-tetrahydropterin <=> 7-Carboxy-7-carbaguanine + Ammonia (R10002, EC 4.3.99.3). Catalysed by 7-carboxy-7-deazaguanine synthase: queE (RYU24_10010).
Step 7: 7-Carboxy-7-carbaguanine => 7-Cyano-7-carbaguanine. 2 ATP + Ammonia + 7-Carboxy-7-carbaguanine <=> 2 AMP + 2 Diphosphate + 7-Cyano-7-carbaguanine (R09978, EC 6.3.4.20). Catalysed by 7-cyano-7-deazaguanine synthase: queC (RYU24_10000).
Step 8: 7-Cyano-7-carbaguanine => 7-Aminomethyl-7-carbaguanine. 7-Aminomethyl-7-carbaguanine + 2 NADP+ <=> 7-Cyano-7-carbaguanine + 2 NADPH + 2 H+ (R07605, EC 1.7.1.13). Catalysed by 7-cyano-7-deazaguanine reductase: queF (RYU24_10420).

## Molybdenum cofactor biosynthesis, GTP => molybdenum cofactor (module M00880, partly present)
Step 1: GTP => (8S)-3',8-Cyclo-7,8-dihydroguanosine 5'-triphosphate. GTP + S-Adenosyl-L-methionine + Reduced acceptor <=> (8S)-3',8-Cyclo-7,8-dihydroguanosine 5'-triphosphate + 5'-Deoxyadenosine + L-Methionine + Acceptor (R09394, EC 4.1.99.22). Catalysed by GTP 3',8-cyclase: moaA (RYU24_23050).
Step 2: (8S)-3',8-Cyclo-7,8-dihydroguanosine 5'-triphosphate => Precursor Z. (8S)-3',8-Cyclo-7,8-dihydroguanosine 5'-triphosphate + H2O <=> Precursor Z + Diphosphate (R11372, EC 4.6.1.17). Catalysed by cyclic pyranopterin monophosphate synthase: moaCB (RYU24_23020).
Step 3: Precursor Z => Molybdopterin. Precursor Z + 2 Thiocarboxy-[sulfur-carrier protein] <=> Molybdopterin + 2 Sulfur-carrier protein (R09395, EC 2.8.1.12). Catalysed by molybdopterin synthase catalytic subunit: moaE (RYU24_23030).
Step 4: Molybdopterin => Adenylated molybdopterin. Reaction R09726. No gene is listed for this step.
Step 5: Adenylated molybdopterin => Molybdoenzyme molybdenum cofactor. Adenylated molybdopterin + Molybdate <=> Molybdoenzyme molybdenum cofactor + AMP + H2O (R09735, EC 2.10.1.1). Catalysed by molybdopterin molybdotransferase: moeA (RYU24_23010).

## Further reactions
- GTP => 2,5-Diamino-6-(5-phospho-D-ribosylamino)pyrimidin-4(3H)-one. GTP + 4 H2O <=> Formate + 2,5-Diamino-6-(5-phospho-D-ribosylamino)pyrimidin-4(3H)-one + 2 Orthophosphate (R00425, EC 3.5.4.25). Catalysed by GTP cyclohydrolase II: ribA (RYU24_04220); 3,4-dihydroxy 2-butanone 4-phosphate synthase / GTP cyclohydrolase II: ribB_1 (RYU24_01110).
- 7,8-Dihydroneopterin 3'-triphosphate => 6-Pyruvoyltetrahydropterin. 7,8-Dihydroneopterin 3'-triphosphate <=> 6-Pyruvoyltetrahydropterin + Triphosphate (R04286, EC 4.2.3.12). Catalysed by 6-pyruvoyltetrahydropterin/6-carboxytetrahydropterin synthase: RYU24_12490.
- 7,8-Dihydroneopterin => 7,8-Dihydroxanthopterin. 7,8-Dihydroneopterin + Oxygen <=> 7,8-Dihydroxanthopterin + Formate + Glycolaldehyde (R11037, EC 1.13.11.81). Catalysed by 7,8-dihydroneopterin aldolase/epimerase/oxygenase: folB.
- 7,8-Dihydroneopterin <=> 7,8-Dihydromonapterin (R11073, EC 5.1.99.8). Catalysed by 7,8-dihydroneopterin aldolase/epimerase/oxygenase: folB.
- Dihydrofolate <=> Folate. Dihydrofolate + NAD+ <=> Folate + NADH + H+ (R02235, EC 1.5.1.3). Catalysed by dihydrofolate reductase: folA_2.
- Folate => Tetrahydrofolate. Tetrahydrofolate + 2 NAD+ <=> Folate + 2 NADH + 2 H+ (R00937, EC 1.5.1.3). Catalysed by dihydrofolate reductase: folA_2.
- Tetrahydrofolate <=> THF-L-glutamate. ATP + Tetrahydrofolate + L-Glutamate <=> ADP + Orthophosphate + THF-L-glutamate (R00942, EC 6.3.2.17). Catalysed by dihydrofolate synthase / folylpolyglutamate synthase: folC.
- Folate => Tetrahydrofolate. Tetrahydrofolate + 2 NADP+ <=> Folate + 2 NADPH + 2 H+ (R00940, EC 1.5.1.3). Catalysed by dihydrofolate reductase: folA_2.
- Dihydrofolate <=> Folate. Dihydrofolate + NADP+ <=> Folate + NADPH + H+ (R02236, EC 1.5.1.3). Catalysed by dihydrofolate reductase: folA_2.
- 7,8-Dihydrobiopterin => Tetrahydrobiopterin. Tetrahydrobiopterin + NADP+ <=> 7,8-Dihydrobiopterin + NADPH + H+ (R11765, EC 1.5.1.3). Catalysed by dihydrofolate reductase: folA_2.
- Molybdoenzyme molybdenum cofactor => Guanylyl molybdenum cofactor. Molybdoenzyme molybdenum cofactor + GTP <=> Guanylyl molybdenum cofactor + Diphosphate (R11581, EC 2.7.7.77). Catalysed by molybdenum cofactor guanylyltransferase: mobA (RYU24_23060).
- Chorismate => 4-Amino-4-deoxychorismate. Chorismate + L-Glutamine <=> 4-Amino-4-deoxychorismate + L-Glutamate (R01716, EC 2.6.1.85). Catalysed by para-aminobenzoate synthetase component I: pabB (RYU24_24630).
- 4-Amino-4-deoxychorismate => 4-Aminobenzoate. 4-Amino-4-deoxychorismate <=> 4-Aminobenzoate + Pyruvate (R05553, EC 4.1.3.38). Catalysed by 4-amino-4-deoxychorismate lyase: pabC (RYU24_10130).
- THF-polyglutamate <=> THF-polyglutamate. ATP + THF-polyglutamate(n) + L-Glutamate <=> ADP + Orthophosphate + THF-polyglutamate(n+1) (R04241, EC 6.3.2.17). Catalysed by dihydrofolate synthase / folylpolyglutamate synthase: folC.

## Modules complete in this genome
- Tetrahydrofolate biosynthesis, GTP => THF (M00126)
- PreQ1 biosynthesis, GTP => 7-Aminomethyl-7-deazaguanine (M00988)
